Organism: Brassica napus
Source: MapMan bin assignment (PLAZA 5.0)

Alpha subcomplex (50):
A02p05100 A02p11580 A02p37170 A03p03570 A03p09140 A03p15550 A03p18650 A03p36440 A03p37550 A04p34450 A05p01230 A05p37100 A05p40170 A05p44080 A06p39480 A07p00360 A08p36850 A09p12840 A09p58940 A09p67770 A10p03060 A10p10290 A10p20810 A10p28580 BNapus_Darmor_BZH_scaffold_129p00020
C01p53060 C02p10150 C02p19300 C02p56190 C03p10670 C03p18160 C03p21790 C03p45540 C04p01380 C05p02820 C05p55530 C05p59250 C05p63700 C07p00720 C07p38790 C08p01220 C08p35620 C08p42260 C08p52100 C09p04540 C09p15230 C09p42440 C09p50890 C09p57690 C09p68870

Carbonic anhydrase component (10):
A02p44520, A05p21470, A07p17470, A08p05860, A08p29760, C02p64920, C05p36190, C07p25400, C08p06500, C08p19520

Component CAL (4):
C09p09380, C08p23680, A06p19030, A06p30140

Beta subcomplex (49):
A01p03810, A01p21090, A01p35940, A02p31440, A02p32590, A02p32930, A03p17640, A03p23620, A03p40660, A03p49850, A03p63090, A04p24230, A04p32130, A05p02830, A05p14120, A05p31210, A06p10470, A06p43870, A06p44960, A07p28590, A07p41770, A08p16660, A09p15660, A09p23130, A09p23740,
C01p04120, C01p26360, C01p45770, C02p48770, C02p50170, C02p50660, C03p20730, C03p28150, C03p49450, C03p85580, C04p03440, C04p60960, C04p69620, C05p12250, C05p47340, C06p32170, C06p50150, C07p31220, C07p32870, C07p47910, C07p60710, C08p16740, C09p29860, C09p30580

Component NduFS4 (4):
A09p09250, C09p10810, C03p59640, A06p32830

Component NduFS5 (6):
C08p37540, A05p00270, C04p00180, A07p26090, A09p54640, C06p28410

Component NduFS6 (3):
A05p44110, C05p63740, BNapus_Darmor_BZH_scaffold_129p00040

Component NDUFC1 (6):
A03p32120, A03p65670, A09p00410, C03p39140, C07p62700, C09p00490

Component NDUFC2 (5):
A01p11900, A03p52320, A08p14650, C03p82800, C07p50750

Component P1 (4):
C06p42910, C02p22980, A02p14180, A07p33950

Component P2 (4):
A07p18350, C04p23930, A04p21090, C04p56900

MapMan bin: Cellular respiration > oxidative phosphorylation > NADH dehydrogenase complex > non-core modules
Identifier: 2.4.1.4
Parent bin: Cellular respiration > oxidative phosphorylation > NADH dehydrogenase complex
Child terms with annotated genes: Cellular respiration > oxidative phosphorylation > NADH dehydrogenase complex > non-core modules > alpha subcomplex (50); Cellular respiration > oxidative phosphorylation > NADH dehydrogenase complex > non-core modules > carbonic anhydrase component (gamma-CA) (10); Cellular respiration > oxidative phosphorylation > NADH dehydrogenase complex > non-core modules > component CAL (4); Cellular respiration > oxidative phosphorylation > NADH dehydrogenase complex > non-core modules > beta subcomplex (49); Cellular respiration > oxidative phosphorylation > NADH dehydrogenase complex > non-core modules > component NduFS4 (4); Cellular respiration > oxidative phosphorylation > NADH dehydrogenase complex > non-core modules > component NduFS5 (6); Cellular respiration > oxidative phosphorylation > NADH dehydrogenase complex > non-core modules > component NduFS6 (3); Cellular respiration > oxidative phosphorylation > NADH dehydrogenase complex > non-core modules > component NDUFC1 (6); Cellular respiration > oxidative phosphorylation > NADH dehydrogenase complex > non-core modules > component NDUFC2 (5); Cellular respiration > oxidative phosphorylation > NADH dehydrogenase complex > non-core modules > component P1 (4); Cellular respiration > oxidative phosphorylation > NADH dehydrogenase complex > non-core modules > component P2 (4)
